Organism: Setaria italica
Source: MapMan bin assignment (PLAZA 5.0)

Regulatory protein (2):
Seita.2G258500, Seita.6G209900

Regulatory protein (9):
Seita.7G184000, Seita.9G088500, Seita.9G434000, Seita.2G382500, Seita.9G364100, Seita.2G336600, Seita.9G364200, Seita.9G088400, Seita.2G382600

Regulatory protein (2):
Seita.9G303700, Seita.5G006000

MapMan bin: Cell wall organisation > cellulose > cellulose-hemicellulose network assembly
Identifier: 21.1.2
Parent bin: Cell wall organisation > cellulose
Child terms with annotated genes: Cell wall organisation > cellulose > cellulose-hemicellulose network assembly > regulatory protein (CTL) (2); Cell wall organisation > cellulose > cellulose-hemicellulose network assembly > regulatory protein (COB) (9); Cell wall organisation > cellulose > cellulose-hemicellulose network assembly > regulatory protein (KOBITO) (2)
